AGORA2 Alistipes ihumii AP11: Vitamin B2 metabolism
Organism: Alistipes ihumii AP11
9 reactions and 9 genes.

1. 3,4-Dihydroxy-2-butanone-4-phosphate synthase (DB4PS), EC 4.1.99.12
   D-ribulose 5-phosphate(2-) → 3,4-dihydroxy-2-butanone 4-phosphate + Formate + H+  (cytosol)
   Genes: BN352_RS01830 and BN352_RS01830

2. riboflavin synthase (RBFSa), EC 2.5.1.9
   4-(1-D-Ribitylamino)-5-aminouracil + 3,4-dihydroxy-2-butanone 4-phosphate → 6,7-Dimethyl-8-(1-D-ribityl)lumazine + 2 H2O + phosphate  (cytosol)
   Genes: BN352_RS05395

3. riboflavin synthase (RBFSb), EC 2.5.1.9
   2 6,7-Dimethyl-8-(1-D-ribityl)lumazine → 4-(1-D-Ribitylamino)-5-aminouracil + Riboflavin  (cytosol)
   Genes: BN352_RS08530

4. Riboflavin Kinase (RBFK), EC 2.7.1.26
   ATP + Riboflavin → ADP + FMN + H+  (cytosol)
   Genes: (BN352_RS12365 or BN352_RS06835) and (BN352_RS12365 or BN352_RS06835)

5. FMN Adenylyltransferase (FMNAT), EC 2.7.7.2
   ATP + FMN + H+ → FAD + Diphosphate  (cytosol)
   Genes: (BN352_RS06835 or BN352_RS12365) and (BN352_RS12365 or BN352_RS06835)

6. Ferroxidase (FERO), EC 1.16.3.1
   4 Fe2+ + 4 H+ + O2 → 4 Fe3+ + 2 H2O  (cytosol)
   Genes: BN352_RS02060

7. GTP cyclohydrolase II (GTPCII), EC 3.5.4.25
   GTP + 3 H2O → 2,5-Diamino-6-hydroxy-4-(5-phosphoribosylamino)-pyrimidine + Formate + 2 H+ + Diphosphate  (cytosol)
   Genes: BN352_RS01830

8. diaminohydroxyphosphoribosylaminopyrimidine deaminase (DHPPDA), EC 3.5.4.26
   2,5-Diamino-6-hydroxy-4-(5-phosphoribosylamino)-pyrimidine + H2O + H+ → 5-Amino-6-(5-phosphoribosylamino)uracil + Ammonium  (cytosol)
   Genes: BN352_RS02210

9. GTP diphosphokinase (GTPDPK), EC 2.7.6.5
   ATP + GTP → AMP + Guanosine 3-diphosphate 5-triphosphate + H+  (cytosol)
   Genes: BN352_RS03400 or BN352_RS01605

Genes: BN352_RS01830, BN352_RS02210, BN352_RS02060, BN352_RS06835, BN352_RS12365, BN352_RS03400, BN352_RS01605, BN352_RS05395, BN352_RS08530